Pathway: Bacterial chemotaxis - Alkalilimnicola ehrlichii
KEGG pathway aeh02030
Organism: Alkalilimnicola ehrlichii (Prokaryotes > Bacteria > other Gammaproteobacteria > Alkalilimnicola)
Derived from the reference map by orthology, which does not show that the pathway is active here.
Class: Cellular Processes > Cell motility

Interactions and regulation (reference wiring, genes placed by orthology)
* Key: -> activation, -| inhibition, => induced expression, =| repressed expression, --- binding, -+- dissociation, ..> indirect effect, -/- lost interaction, ... state change.
* Mlg_0988 [cheA] -> Mlg_0986 [cheY]/Mlg_1803 [cheY]; Mlg_0989 [cheB]/Mlg_1118 [cheBR]; Mlg_0891 [cheV] (phosphorylation)
* Mlg_0989 [cheB]/Mlg_1118 [cheBR] -> Mlg_1098 [mcp]/Mlg_1937 [mcp]/Mlg_1152 [mcp] (demethylation, inhibition)
* Mlg_1098 [mcp]/Mlg_1937 [mcp]/Mlg_1152 [mcp] -> the complex of Mlg_0991 [cheW]/Mlg_0992 [cheW] + Mlg_0988 [cheA]
* Mlg_0986 [cheY]/Mlg_1803 [cheY] ..> the complex of Mlg_0976 [fliN] + Mlg_0975 [fliM] + Mlg_0710 [fliG]
* the complex of Mlg_0976 [fliN] + Mlg_0975 [fliM] + Mlg_0710 [fliG] ..> the complex of Mlg_1505 [motA]/Mlg_1397 [motA]/Mlg_2075 [motA] + Mlg_1504 [motB] group (Mlg_1504 [motB], Mlg_1398 [motB], Mlg_2831 [motB], Mlg_2076 [motB])
* Mlg_0892 [cheR]/Mlg_1118 [cheBR] -> Mlg_1098 [mcp]/Mlg_1937 [mcp]/Mlg_1152 [mcp] (methylation, inhibition)
* Mlg_0987 [cheZ] -| Mlg_0986 [cheY]/Mlg_1803 [cheY] (dephosphorylation)
* Mlg_0976 [fliN] -| Mlg_0986 [cheY]/Mlg_1803 [cheY] (dephosphorylation)

Genes
* Mlg_1098: methyl-accepting chemotaxis sensory transducer [K03406]
* Mlg_1937: methyl-accepting chemotaxis sensory transducer [K03406]
* Mlg_1152: methyl-accepting chemotaxis sensory transducer [K03406]
* Mlg_0988: CheA signal transduction histidine kinase [K03407; EC 2.7.13.3]
* Mlg_0991: CheW protein [K03408]
* Mlg_0992: CheW protein [K03408]
* Mlg_0986: response regulator receiver protein [K03413]
* Mlg_1803: response regulator receiver protein [K03413]
* Mlg_0987: chemotaxis phosphatase, CheZ [K03414]
* Mlg_0989: response regulator receiver modulated CheB methylesterase [K03412; EC 3.1.1.61, 3.5.1.44]
* Mlg_1118: MCP methyltransferase/methylesterase, CheR/CheB with PAS/PAC sensor [K13924; EC 2.1.1.80, 3.1.1.61]
* Mlg_0891: response regulator receiver modulated CheW protein [K03415]
* Mlg_0892: MCP methyltransferase, CheR-type [K00575; EC 2.1.1.80]
* Mlg_0710: flagellar motor switch protein FliG [K02410]
* Mlg_0975: flagellar motor switch protein FliM [K02416]
* Mlg_0976: flagellar motor switch protein FliN [K02417]
* Mlg_1505: putative chemotaxis (motility protein A) transmembrane [K02556]
* Mlg_1397: MotA/TolQ/ExbB proton channel [K02556]
* Mlg_2075: MotA/TolQ/ExbB proton channel [K02556]
* Mlg_1504: OmpA/MotB domain protein [K02557]
* Mlg_1398: OmpA/MotB domain protein [K02557]
* Mlg_2831: OmpA/MotB domain protein [K02557]
* Mlg_2076: OmpA/MotB domain protein [K02557]
